Organism: Salana multivorans. Proteins placed by automatic annotation (unreviewed entries).

Sub-pathway: ppGpp from GTP
Step 1 of 2: GTP diphosphokinase (EC 2.7.6.5). Genes: EDD28_3030 (A0A3N2D1F2)
  GTP + ATP = guanosine 3'-diphosphate 5'-triphosphate + AMP [RHEA:22088]

Pathway: ppGpp biosynthesis (purine metabolism) in Salana multivorans.
